Organism: Botrimarina hoheduenensis. Proteins placed by automatic annotation (unreviewed entries).

Member: preQ1 synthase (EC 1.7.1.13). Genes: queF (Pla111_24930, A0A5C5VXY2)
  7-aminomethyl-7-carbaguanine + 2 NADP(+) = 7-cyano-7-carbaguanine + 2 NADPH + 3 H(+) [RHEA:13409]
Member: tRNA-guanosine(34) preQ1 transglycosylase (EC 2.4.2.29). Genes: tgt (Pla111_00430, A0A5C5WDZ1)
  7-aminomethyl-7-carbaguanine + guanosine(34) in tRNA = 7-aminomethyl-7-carbaguanosine(34) in tRNA + guanine [RHEA:24104]
Member: S-adenosylmethionine:tRNA ribosyltransferase-isomerase (EC 2.4.99.17). Genes: queA (Pla111_27240, A0A5C5VYD1)
  7-aminomethyl-7-carbaguanosine(34) in tRNA + S-adenosyl-L-methionine = epoxyqueuosine(34) in tRNA + adenine + L-methionine + 2 H(+) [RHEA:32155]

Pathway: tRNA-queuosine biosynthesis (trna modification) in Botrimarina hoheduenensis.
